Glycolate biosynthesis in Pseudoroseomonas cervicalis ATCC 49957

Class: Organic acid metabolism. Proteins placed by automatic annotation (unreviewed entries).

Sub-pathway: glycolate from 2-phosphoglycolate
Step 1 of 1: phosphoglycolate phosphatase (EC 3.1.3.18). Genes: gph (HMPREF0731_1159, D5RJ99)
  2-phosphoglycolate + H2O = glycolate + phosphate [RHEA:14369]
